Organism: Aminobacterium colombiense DSM 12261, genome GCF_000025885.1 (Synergistota); 5 of 7 orthologous groups of one pathway present.

- PncA, Ureidoacrylate amidohydrolase (COG1335; EC 3.5.1.110): AMICO_RS06360 (WP_013048633.1, 193 aa), AMICO_RS06900 (WP_013048732.1, 183 aa)
- RidA, Enamine deaminase RidA (COG0251; EC 3.5.99.10): AMICO_RS00560 (WP_013047531.1, 126 aa), AMICO_RS02625 (WP_013047926.1, 132 aa), AMICO_RS06605 (WP_013048678.1, 435 aa), AMICO_RS09000 (WP_013049144.1, 155 aa)
- NfnB, Malonic semialdehyde reductase (COG0778; EC 1.1.1.298): AMICO_RS00450 (WP_013047508.1, 189 aa), AMICO_RS01215 (WP_013047661.1, 175 aa), AMICO_RS01220 (WP_013047662.1, 175 aa), AMICO_RS01385 (WP_013047695.1, 179 aa), AMICO_RS01830 (WP_041459307.1, 198 aa)
- RutF, NADH-flavin reductase (COG1853; EC 1.5.1.42): AMICO_RS00935 (WP_013047606.1, 190 aa), AMICO_RS02040 (WP_013047810.1, 174 aa)
- UraA, Xanthine/uracil permease (COG2233): AMICO_RS02010 (WP_013047805.1, 456 aa)
Not found in this genome: SsuD (COG2141), YdfG (COG4221)

Pathway or system: Pyrimidine degradation.
